A KEGG organism pathway
Organism: Methylovorus glucosotrophus (Prokaryotes > Bacteria > Betaproteobacteria > Methylovorus)
Projected from a reference pathway through KEGG orthologs, so not all of it need apply to this organism.

Reaction sequence 1:
1) L-Aspartate => 4-Phospho-L-aspartate. ATP + L-Aspartate <=> ADP + 4-Phospho-L-aspartate (R00480, EC 2.7.2.4). Catalysed by aspartate kinase: Msip34_2194.
2) 4-Phospho-L-aspartate => L-Aspartate 4-semialdehyde. L-Aspartate 4-semialdehyde + Orthophosphate + NADP+ <=> 4-Phospho-L-aspartate + NADPH + H+ (R02291, EC 1.2.1.11). Catalysed by aspartate-semialdehyde dehydrogenase: Msip34_1550.
3) L-Aspartate 4-semialdehyde <=> L-Homoserine. L-Homoserine + NAD+ <=> L-Aspartate 4-semialdehyde + NADH + H+ (R01773, EC 1.1.1.3). Catalysed by homoserine dehydrogenase: Msip34_0875. Alternatively: L-Homoserine + NADP+ <=> L-Aspartate 4-semialdehyde + NADPH + H+ (R01775, EC 1.1.1.3). Catalysed by homoserine dehydrogenase: Msip34_0875.
4) L-Homoserine => O-Phospho-L-homoserine. ATP + L-Homoserine <=> ADP + O-Phospho-L-homoserine (R01771, EC 2.7.1.39). Catalysed by homoserine kinase type II: Msip34_0391.
5) O-Phospho-L-homoserine => L-Threonine. O-Phospho-L-homoserine + H2O <=> L-Threonine + Orthophosphate (R01466, EC 4.2.3.1). Catalysed by threonine synthase: Msip34_0876.

Reaction sequence 2 (genes listed for only part of it):
1) Betaine => N,N-Dimethylglycine. Reaction R13016. No gene is listed for this step.
2) N,N-Dimethylglycine => Sarcosine. Reaction R01564 or R01565 or R13028. No gene is listed for this step.
3) Sarcosine => Glycine. Sarcosine + H2O + Oxygen <=> Glycine + Formaldehyde + Hydrogen peroxide (R00610, EC 1.5.3.1). Catalysed by sarcosine oxidase, subunit alpha: Msip34_2426; sarcosine oxidase, subunit beta: Msip34_2428; sarcosine oxidase, subunit delta: Msip34_2427; sarcosine oxidase, subunit gamma: Msip34_2425. Alternatively: Sarcosine + Tetrahydrofolate + Oxygen <=> Glycine + 5,10-Methylenetetrahydrofolate + Hydrogen peroxide (R12967, EC 1.5.3.24). Catalysed by sarcosine oxidase, subunit alpha: Msip34_2426; sarcosine oxidase, subunit beta: Msip34_2428; sarcosine oxidase, subunit delta: Msip34_2427; sarcosine oxidase, subunit gamma: Msip34_2425.
4) Glycine <=> L-Serine. 5,10-Methylenetetrahydrofolate + Glycine + H2O <=> Tetrahydrofolate + L-Serine (R00945, EC 2.1.2.1). Catalysed by glycine hydroxymethyltransferase: Msip34_0832.
5) L-Serine => Pyruvate. L-Serine <=> Pyruvate + Ammonia (R00220, EC 4.3.1.19). Catalysed by threonine dehydratase: Msip34_0163.

Reaction sequence 3 (genes listed for only part of it):
1) 3-Phospho-D-glycerate <=> 3-Phosphonooxypyruvate. Reaction R01513. No gene is listed for this step.
2) 3-Phosphonooxypyruvate <=> O-Phospho-L-serine. O-Phospho-L-serine + 2-Oxoglutarate <=> 3-Phosphonooxypyruvate + L-Glutamate (R04173, EC 2.6.1.52). Catalysed by phosphoserine aminotransferase: Msip34_1534.
3) O-Phospho-L-serine => L-Serine. O-Phospho-L-serine + H2O <=> L-Serine + Orthophosphate (R00582, EC 3.1.3.3). Catalysed by phosphoserine phosphatase: Msip34_0904.

Reaction sequence 4 (genes listed for only part of it):
1) Glycine + Lipoylprotein => [Protein]-S8-aminomethyldihydrolipoyllysine + CO2. Reaction R03425. No gene is listed for this step.
2) [Protein]-S8-aminomethyldihydrolipoyllysine + Tetrahydrofolate <=> Dihydrolipoylprotein + 5,10-Methylenetetrahydrofolate + Ammonia (R04125, EC 2.1.2.10). Catalysed by glycine cleavage system T protein (aminomethyltransferase): Msip34_2471.
3) Dihydrolipoylprotein => Lipoylprotein. Dihydrolipoylprotein + NAD+ <=> Lipoylprotein + NADH + H+ (R03815, EC 1.8.1.4). Catalysed by dihydrolipoyl dehydrogenase: Msip34_0657.
4) From the substrate of step 2: Glycine + Tetrahydrofolate => Ammonia + 5,10-Methylenetetrahydrofolate. Glycine + Tetrahydrofolate + NAD+ <=> 5,10-Methylenetetrahydrofolate + Ammonia + CO2 + NADH + H+ (R01221, EC 1.4.1.27). Catalysed by dihydrolipoyl dehydrogenase: Msip34_0657; glycine cleavage system T protein (aminomethyltransferase): Msip34_2471; glycine cleavage system H protein: Msip34_0242.

Further reactions:
* L-2,4-Diaminobutanoate => 1,3-Diaminopropane. L-2,4-Diaminobutanoate <=> 1,3-Diaminopropane + CO2 (R07650, EC 4.1.1.86). Catalysed by L-2,4-diaminobutyrate decarboxylase: Msip34_0689.
* L-Threonine => 2-Oxobutanoate. L-Threonine <=> 2-Oxobutanoate + Ammonia (R00996, EC 4.3.1.19). Catalysed by threonine dehydratase: Msip34_0163.
* L-Serine => Phosphatidylserine. CDP-diacylglycerol + L-Serine <=> CMP + Phosphatidylserine (R01800, EC 2.7.8.8). Catalysed by CDP-diacylglycerol---serine O-phosphatidyltransferase: Msip34_2230.
* L-Serine => L-Tryptophan. L-Serine + Indoleglycerol phosphate <=> L-Tryptophan + D-Glyceraldehyde 3-phosphate + H2O (R02722, EC 4.2.1.20). Catalysed by tryptophan synthase alpha chain: Msip34_1545; tryptophan synthase beta chain: Msip34_1546.
* 2-Phospho-D-glycerate <=> 3-Phospho-D-glycerate (R01518, EC 5.4.2.12). Catalysed by 2,3-bisphosphoglycerate-independent phosphoglycerate mutase: Msip34_0551.

This pathway is Glycine, serine and threonine metabolism - Methylovorus glucosotrophus.
KEGG pathway mei00260
Class: Metabolism > Amino acid metabolism

Serine is derived from 3-phospho-D-glycerate, an intermediate of glycolysis, and glycine is derived from serine. Threonine is an essential amino acid, which animals cannot synthesize. In bacteria and plants, threonine is derived from aspartate.

Modules complete in this genome:
* Threonine biosynthesis, aspartate => homoserine => threonine (M00018)
